Organism: Ficus carica

Inferred computationally, by protein orthology, from the curated rice pathway; names of forms and residue numbers follow that pathway's proteins.

Steps, following the curated links (steps without a link are placed after those that make their inputs):

1. 2-isopropylmalate synthase
KIV + Ac-CoA + H2O -> 2-isopropylmalate + CoA-SH
Location: cytosol
Enzyme or catalyst: FCD_00026914, 2-isopropylmalate synthase activity (EC 2.3.3.13)
Where:
  KIV = 3-methyl-2-oxobutanoate
  Ac-CoA = acetyl-CoA(4-)
  2-isopropylmalate = (2S)-2-isopropylmalate(2-)
  CoA-SH = coenzyme A(4-)
Follows, from another pathway: dihydroxy-acid dehydratase
Next: step 2

2. 3-isopropylmalate dehydratase
2-isopropylmalate -> 3-isopropylmalate
Location: cytosol
Enzyme or catalyst: 3-isopropylmalate dehydratase, 3-isopropylmalate dehydratase activity (EC 4.2.1.33)
Where:
  3-isopropylmalate = (2R,3S)-3-isopropylmalate(2-)
  3-isopropylmalate dehydratase = any of FCD_00011140, FCD_00010046
Next: step 3

3. 3-isopropylmalate dehydrogenase
3-isopropylmalate + NAD+ -> 2-isopropyl-3-oxosuccinate + NADH + H+
Location: cytosol
Enzyme or catalyst: 3-isopropylmalate dehydrogenase [mitochondrial matrix], 3-isopropylmalate dehydrogenase activity (EC 1.1.1.85)
Where:
  2-isopropyl-3-oxosuccinate = (2S)-2-isopropyl-3-oxosuccinate(2-)
  3-isopropylmalate dehydrogenase = any of FCD_00000053, Homologues of IDH (NAD) c (LOC_OS01G16900.1)
  Homologues of IDH (NAD) c (LOC_OS01G16900.1) = any of FCD_00005256, FCD_00005259

4. Branched-chain amino acid aminotransferase
KIC + L-Glu -> L-Leu + 2OG
Location: cytosol
Enzyme or catalyst: FCD_00006093, branched-chain-amino-acid:2-oxoglutarate transaminase activity (EC 2.6.1.42)
Where:
  KIC = 4-methyl-2-oxopentanoate
  L-Glu = L-glutamate(1-)
  L-Leu = L-leucine zwitterion
  2OG = 2-oxoglutarate(2-)

Genes (7): FCD_00000053, FCD_00005256, FCD_00005259, FCD_00006093, FCD_00010046, FCD_00011140, FCD_00026914

Pathway: Leucine biosynthesis
Plant Reactome R-FCR-1119540; GO: L-leucine biosynthetic process (GO:0009098)

Parent pathway: Amino acid biosynthesis